Erythritol degradation in Sphingobium indicum BiD32

Class: Carbohydrate metabolism. Proteins placed by automatic annotation (unreviewed entries).

Member: L-erythrulose-1-phosphate isomerase (EC 5.3.1.33). Genes: tpiA (EBBID32_19530, N1MPN0)
  L-erythrulose 1-phosphate = D-erythrulose 4-phosphate [RHEA:49588]
